Clusters of the STRING functional association network
Organism: Priestia endophytica
Each line gives the genes, then the name.

BEH_03045, queG, BEH_03060, BEH_03285, BEH_03290, BEH_03415, BEH_05850, BEH_05855, BEH_05860, BEH_19120, BEH_19945, BEH_22735, BEH_23605 -> Mostly uncharacterized, incl. Calycin, and B3/4 domain
BEH_03285, BEH_03290, BEH_03415, BEH_19120, BEH_19945, BEH_23605 -> Mixed, incl. Calycin, and 5(3)-deoxyribonucleotidase
BEH_01385, BEH_01845, BEH_02295, BEH_02700, BEH_02705, BEH_02790, BEH_03845, BEH_03980, BEH_05780, BEH_06885, BEH_06890, BEH_08115, BEH_08120, BEH_08125, BEH_08130, BEH_08135, BEH_08850, BEH_09330, BEH_09335, BEH_09980, BEH_10015, BEH_10045, BEH_10265, BEH_12195, BEH_12410, BEH_12415, sspH, BEH_13975, BEH_14165, BEH_14710, BEH_15055, BEH_15240, BEH_15465, BEH_15840, BEH_16035, BEH_16275, BEH_16595, BEH_17790, BEH_20785, BEH_20790, BEH_20800, BEH_20805, BEH_20810, BEH_21715, BEH_22170, BEH_23020, BEH_23155 -> Mostly uncharacterized, incl. Stress-induced bacterial acidophilic repeat motif, and Metalloexopeptidase activity
BEH_01385, BEH_01845, BEH_02295, BEH_02790, BEH_03980, BEH_05780, BEH_06885, BEH_06890, BEH_08850, BEH_09980, BEH_10015, BEH_10045, BEH_10265, BEH_12195, BEH_12410, BEH_12415, sspH, BEH_13975, BEH_14710, BEH_15055, BEH_15465, BEH_16035, BEH_16275, BEH_17790, BEH_20785, BEH_20790, BEH_20800, BEH_20805, BEH_20810, BEH_21715, BEH_22170, BEH_23020, BEH_23155 -> Mostly uncharacterized, incl. Stress-induced bacterial acidophilic repeat motif, and Ferritin-like
BEH_01385, BEH_01845, BEH_02295, BEH_02790, BEH_05780, BEH_06885, BEH_06890, BEH_10265, BEH_12410, BEH_12415, BEH_13975, BEH_15055, BEH_16035, BEH_16275, BEH_17790, BEH_20785, BEH_20790, BEH_20800, BEH_20805, BEH_20810, BEH_21715, BEH_23020, BEH_23155 -> Mixed, incl. Stress-induced bacterial acidophilic repeat motif, and Ferritin-like
BEH_01845, BEH_02790, BEH_05780, BEH_10265, BEH_16035, BEH_16275, BEH_17790, BEH_20785, BEH_20790, BEH_20800, BEH_20805, BEH_20810, BEH_23020, BEH_23155 -> Mixed, incl. Stress-induced bacterial acidophilic repeat motif, and Transposase activity
BEH_05780, BEH_10265, BEH_20790, BEH_20800, BEH_20805, BEH_20810, BEH_23020 -> Stress-induced bacterial acidophilic repeat motif, and Coat F domain
BEH_01845, BEH_02790, BEH_16035, BEH_16275, BEH_17790, BEH_23155 -> Mixed, incl. Transposase activity, and General stress protein 17M-like domain
BEH_06885, BEH_06890, BEH_12410, BEH_12415, BEH_15055 -> Mixed, incl. S-adenosyl-L-methionine binding, and LysE type translocator
BEH_03980, BEH_08850, BEH_09980, BEH_10015, BEH_10045, BEH_12195, sspH, BEH_14710, BEH_15465, BEH_22170 -> Mixed, incl. DinB family, and Cold-inducible protein YdjO
BEH_03980, BEH_08850, BEH_10015, BEH_10045, sspH -> Mixed, incl. DinB family, and Enterobacterial common antigen metabolic process
BEH_09980, BEH_12195, BEH_14710, BEH_15465, BEH_22170 -> Mixed, incl. Cold-inducible protein YdjO, and DinB superfamily
BEH_02700, BEH_02705, BEH_03845, BEH_08115, BEH_08120, BEH_08125, BEH_08130, BEH_08135, BEH_09330, BEH_09335, BEH_14165, BEH_15240, BEH_15840, BEH_16595 -> Mixed, incl. Metalloexopeptidase activity, and Cobalamin binding
BEH_02700, BEH_02705, BEH_03845, BEH_14165, BEH_15240, BEH_15840, BEH_16595 -> Mixed, incl. Zn_pept, and PA domain
BEH_05160, BEH_05165, BEH_10675, BEH_10690, BEH_10695, BEH_10705, BEH_10710, BEH_16960, BEH_16965, BEH_16970, BEH_16980, entE, BEH_16990, BEH_16995, BEH_17020 -> Mixed, incl. Biosynthesis of siderophore group nonribosomal peptides, and 4-phosphopantetheinyl transferase domain
BEH_08115, BEH_08120, BEH_08125, BEH_08130, BEH_08135 -> Mixed, incl. DinB family, and B12 binding domain
BEH_01225, BEH_03670, BEH_03675, BEH_05980, BEH_05985, BEH_05990, BEH_08365, BEH_10305, BEH_10310, BEH_10315, BEH_10340, BEH_10345, BEH_10350, BEH_12070, BEH_12075, BEH_14675, BEH_14680 -> Mixed, incl. Manganese containing catalase, and Naphthalene degradation
BEH_01225, BEH_05980, BEH_05985, BEH_05990, BEH_08365, BEH_10340, BEH_10345, BEH_10350, BEH_12070, BEH_12075, BEH_14675, BEH_14680 -> Mixed, incl. Manganese containing catalase, and Naphthalene degradation
BEH_16970, BEH_16980, entE, BEH_16990, BEH_16995, BEH_17020 -> Biosynthesis of siderophore group nonribosomal peptides, and Esterase-like
BEH_01225, BEH_05980, BEH_05985, BEH_05990, BEH_08365, BEH_14675, BEH_14680 -> Mixed, incl. Manganese containing catalase, and Naphthalene degradation
BEH_10340, BEH_10345, BEH_10350, BEH_12070, BEH_12075 -> Mixed, incl. Manganese containing catalase
gvpA, BEH_03115, BEH_03120, BEH_03125, BEH_03130, BEH_03135, BEH_03140, BEH_08300, BEH_08305, BEH_08310, BEH_10825, BEH_13675, BEH_13680, BEH_17290, BEH_17295, BEH_17300, BEH_17305, BEH_17310, BEH_17315, BEH_17320 -> Mixed, incl. Vacuole, and RNA-directed DNA polymerase activity
gvpA, BEH_03115, BEH_03120, BEH_03125, BEH_03130, BEH_03135, BEH_03140, BEH_10825, BEH_17290, BEH_17295, BEH_17300, BEH_17305, BEH_17310, BEH_17315, BEH_17320 -> Mixed, incl. Vacuole, and Gas vesicle protein GvpL/GvpF
BEH_17290, BEH_17295, BEH_17300, BEH_17305, BEH_17310, BEH_17320 -> Mixed, incl. Protein serine/threonine/tyrosine kinase activity, and Polysaccharide transport
BEH_03115, BEH_03120, BEH_03125, BEH_03130, BEH_03135, BEH_03140 -> Gas vesicle protein GvpL/GvpF, and Vacuole
BEH_08300, BEH_08305, BEH_08310, BEH_13675, BEH_13680 -> RNA-directed DNA polymerase activity, and YolD-like protein
BEH_02015, BEH_02020, BEH_02375, BEH_02605, BEH_02680, BEH_02685, BEH_02690, BEH_02710, BEH_02715, BEH_02720, BEH_02765, BEH_02770, recX, BEH_03255, BEH_03370, spxA, BEH_04075, BEH_04385, BEH_04390, BEH_04605, BEH_07535, BEH_08155, BEH_08160, BEH_09240, BEH_09500, BEH_10965, BEH_12280, BEH_12285, BEH_12290, BEH_13885, BEH_13890, BEH_14815, BEH_15085, BEH_15495, BEH_15745, BEH_15750, BEH_15765, BEH_15770, BEH_15775, BEH_16750, BEH_21380, BEH_21385, BEH_21390, BEH_21395 -> Mostly uncharacterized, incl. Biosynthesis of various secondary metabolites - part 2, and POT family
BEH_02015, BEH_02020, BEH_02375, BEH_02680, BEH_02685, BEH_02690, BEH_02710, BEH_02715, BEH_02720, BEH_02765, BEH_02770, recX, BEH_03255, spxA, BEH_04075, BEH_04605, BEH_07535, BEH_08155, BEH_08160, BEH_09500, BEH_10965, BEH_12280, BEH_12285, BEH_12290, BEH_14815, BEH_15085, BEH_15495, BEH_21380, BEH_21385, BEH_21390, BEH_21395 -> Mostly uncharacterized, incl. POT family, and Uncharacterised protein family UPF0478
BEH_02015, BEH_02020, BEH_02375, BEH_02710, BEH_02765, BEH_02770, recX, BEH_03255, BEH_08155, BEH_08160, BEH_09500, BEH_10965, BEH_12280, BEH_12285, BEH_12290, BEH_14815, BEH_15495 -> Mixed, incl. POT family, and Sugar transport protein
BEH_02375, BEH_02710, BEH_03255, BEH_08155, BEH_08160, BEH_09500, BEH_10965, BEH_12280, BEH_12285, BEH_12290, BEH_14815, BEH_15495 -> Mixed, incl. POT family, and RibD C-terminal domain
BEH_02710, BEH_03255, BEH_09500, BEH_14815, BEH_15495 -> Mixed, incl. POT family, and RibD C-terminal domain
BEH_02680, BEH_02685, BEH_02690, BEH_02715, BEH_02720, spxA, BEH_04075, BEH_04605, BEH_07535, BEH_15085, BEH_21380, BEH_21385, BEH_21390, BEH_21395 -> Mixed, incl. Uncharacterised protein family UPF0478, and Peptidase M29
spxA, BEH_04605, BEH_07535, BEH_15085, BEH_21380, BEH_21385, BEH_21390, BEH_21395 -> Mixed, incl. Uncharacterised protein family UPF0478, and Peptidase M29
BEH_02680, BEH_02685, BEH_02690, BEH_02715, BEH_02720, BEH_04075 -> Mixed, incl. Cell inner membrane, and Calcium ion transport
BEH_02605, BEH_03370, BEH_04385, BEH_04390, BEH_09240, BEH_13885, BEH_13890, BEH_15745, BEH_15750, BEH_15765, BEH_15770, BEH_15775, BEH_16750 -> Mixed, incl. Predicted permease, and Protein of unknown function DUF1980
BEH_04385, BEH_04390, BEH_15765, BEH_15770, BEH_15775 -> Predicted permease, and Protein of unknown function DUF1980
BEH_02605, BEH_03370, BEH_09240, BEH_13885, BEH_13890, BEH_16750 -> Mixed, incl. Biosynthesis of various secondary metabolites - part 2, and Site of DNA damage
rex, tatA, tatC, tatA-2, tatC-2, tatA-3, tatA-4, tatC-3, BEH_19785, BEH_19795, BEH_19800, BEH_19805, BEH_19810, BEH_19815, BEH_19825 -> Mixed, incl. TAT protein transport complex, and Rhomboid family
tatA, tatC, tatA-2, tatC-2, tatA-3 -> TAT protein transport complex
BEH_10675, BEH_10690, BEH_10695, BEH_10705, BEH_10710 -> Condensation domain, and Thioesterase
